MapMan bin: Protein homeostasis > ubiquitin-proteasome system > ubiquitin-fold protein deconjugation > SUMO deconjugation > peptidase (DeSI)
Species: Tripterygium wilfordii
Database: MapMan bin assignment (PLAZA 5.0)
Identifier: 19.2.3.2.5
Parent bin: Protein homeostasis > ubiquitin-proteasome system > ubiquitin-fold protein deconjugation > SUMO deconjugation

Genes assigned to this bin (2):
- TWI36G1488
- TWI18G0775
